Protein biosynthesis > ribosome biogenesis > small ribosomal subunit (SSU) > SSU processome > pre-40S ribosomal subunit nuclear assembly > UtpC module > assembly factor (UTP22)
Miscanthus sinensis, MapMan bin assignment (PLAZA 5.0)

Identifier: 17.1.3.2.1.4.1
Parent bin: Protein biosynthesis > ribosome biogenesis > small ribosomal subunit (SSU) > SSU processome > pre-40S ribosomal subunit nuclear assembly > UtpC module

Genes assigned to this bin (4):
Misin15G071700, Misin16G113400, Misin16G113500, MisinT271600
